EMBL GEMs Rhizobium oryziradicis N19: Glycerophospholipid metabolism
Organism: Rhizobium oryziradicis N19
130 reactions and 17 genes.
The model file names no subsystems; reactions are grouped by the subsystem or pathway that their identifiers have in BiGG, VMH, KEGG or MetaCyc, so a group may be only a fragment of its pathway.

1. Acyl-(acyl carrier protein):phosphate acyltransferase (C12:0) (ACPPAT120)
   Dodecanoyl-ACP (n-C12:0ACP) + H+ + Phosphate -> Acyl carrier protein + Dodecanoly-phosphate (n-C12:0)  (cytosol)
   Genes: WP_075640524.1 or (WP_075640524.1 and WP_075641075.1)

2. Acyl-phosphate:glycerol-3-phosphate acyltransferase (C12:0) (APG3PAT120)
   Dodecanoly-phosphate (n-C12:0) + Glycerol 3-phosphate -> 1-dodecanoyl-sn-glycerol 3-phosphate + H+ + Phosphate  (cytosol)
   Genes: WP_075640589.1

3. 1-tetradecanoyl-sn-glycerol 3-phosphate O-acyltransferase (n-C12:0) (AGPAT120), EC 2.3.1.51
   1-dodecanoyl-sn-glycerol 3-phosphate + Dodecanoyl-ACP (n-C12:0ACP) -> Acyl carrier protein + 1,2-didodecanoyl-sn-glycerol 3-phosphate  (cytosol)
   Genes: WP_075641554.1

4. CDP-diacylglycerol synthetase (n-C12:0) (DASYN120), EC 2.7.7.41
   CTP + H+ + 1,2-didodecanoyl-sn-glycerol 3-phosphate -> CDP-1,2-didodecanoylglycerol + Diphosphate  (cytosol)
   Genes: WP_075640970.1

5. CDP-Diacylglycerol pyrophostatase (n-C12:0) (CDAPPA120), EC 3.6.1.26
   CDP-1,2-didodecanoylglycerol + H2O -> CMP + 2 H+ + 1,2-didodecanoyl-sn-glycerol 3-phosphate  (cytosol)
   Genes: WP_075638762.1

6. Phosphatidate phosphatase (n-C12:0) (PAPA120)
   H2O + 1,2-didodecanoyl-sn-glycerol 3-phosphate -> 1,2-Diacyl-sn-glycerol (didodecanoyl, n-C12:0) + Phosphate  (cytosol)

7. Diacylglycerol kinase (n-C12:0) (DAGK120)
   1,2-Diacyl-sn-glycerol (didodecanoyl, n-C12:0) + ATP -> ADP + H+ + 1,2-didodecanoyl-sn-glycerol 3-phosphate  (cytosol)
   Genes: WP_075640115.1

8. Phosphatidylglycerol synthase (n-C12:0) (PGSA120), EC 2.7.8.5
   CDP-1,2-didodecanoylglycerol + Glycerol 3-phosphate -> CMP + H+ + Phosphatidylglycerophosphate (didodecanoyl, n-C12:0)  (cytosol)
   Genes: WP_075640476.1

9. Phosphatidylglycerol phosphate phosphatase (n-C14:0) (PGPP120), EC 3.1.3.27
   H2O + Phosphatidylglycerophosphate (didodecanoyl, n-C12:0) -> Phosphatidylglycerol (didodecanoyl, n-C12:0) + Phosphate  (cytosol)

10. Phosphatidylserine syntase (n-C12:0) (PSSA120), EC 2.7.8.8
   CDP-1,2-didodecanoylglycerol + L-Serine -> CMP + H+ + Phosphatidylserine (didodecanoyl, n-C12:0)  (cytosol)

11. Phosphatidylserine decarboxylase (n-C12:0) (PSD120), EC 4.1.1.65
   H+ + Phosphatidylserine (didodecanoyl, n-C12:0) -> CO2 + Phosphatidylethanolamine (didodecanoyl, n-C12:0)  (cytosol)
   Genes: WP_075640426.1

12. Acyl-(acyl carrier protein):phosphate acyltransferase (C14:0) (ACPPAT140)
   H+ + Myristoyl-ACP (n-C14:0ACP) + Phosphate -> Acyl carrier protein + Tetradecanoyl-phosphate (n-C14:0)  (cytosol)
   Genes: WP_075640524.1 or (WP_075640524.1 and WP_075641075.1)

13. Acyl-phosphate:glycerol-3-phosphate acyltransferase (C14:0) (APG3PAT140)
   Glycerol 3-phosphate + Tetradecanoyl-phosphate (n-C14:0) -> 1-tetradecanoyl-sn-glycerol 3-phosphate + H+ + Phosphate  (cytosol)
   Genes: WP_075640589.1

14. 1-tetradecanoyl-sn-glycerol 3-phosphate O-acyltransferase (n-C14:0) (AGPAT140), EC 2.3.1.51
   1-tetradecanoyl-sn-glycerol 3-phosphate + Myristoyl-ACP (n-C14:0ACP) -> Acyl carrier protein + 1,2-ditetradecanoyl-sn-glycerol 3-phosphate  (cytosol)
   Genes: WP_075641554.1

15. CDP-diacylglycerol synthetase (n-C14:0) (DASYN140), EC 2.7.7.41
   CTP + H+ + 1,2-ditetradecanoyl-sn-glycerol 3-phosphate -> CDP-1,2-ditetradecanoylglycerol + Diphosphate  (cytosol)
   Genes: WP_075640970.1

16. CDP-Diacylglycerol pyrophostatase (n-C14:0) (CDAPPA140), EC 3.6.1.26
   CDP-1,2-ditetradecanoylglycerol + H2O -> CMP + 2 H+ + 1,2-ditetradecanoyl-sn-glycerol 3-phosphate  (cytosol)
   Genes: WP_075638762.1

17. Phosphatidylglycerol synthase (n-C14:0) (PGSA140)
   CDP-1,2-ditetradecanoylglycerol + Glycerol 3-phosphate -> CMP + H+ + Phosphatidylglycerophosphate (ditetradecanoyl, n-C14:0)  (cytosol)
   Genes: WP_075640476.1

18. Phosphatidylglycerol phosphate phosphatase (n-C14:0) (PGPP140)
   H2O + Phosphatidylglycerophosphate (ditetradecanoyl, n-C14:0) -> Phosphatidylglycerol (ditetradecanoyl, n-C14:0) + Phosphate  (cytosol)

19. Phosphatidylserine syntase (n-C14:0) (PSSA140)
   CDP-1,2-ditetradecanoylglycerol + L-Serine -> CMP + H+ + Phosphatidylserine (ditetradecanoyl, n-C14:0)  (cytosol)

20. Phosphatidylserine decarboxylase (n-C14:0) (PSD140)
   H+ + Phosphatidylserine (ditetradecanoyl, n-C14:0) -> CO2 + Phosphatidylethanolamine (ditetradecanoyl, n-C14:0)  (cytosol)
   Genes: WP_075640426.1

21. Acyl-(acyl carrier protein):phosphate acyltransferase (C14:1) (ACPPAT141)
   H+ + Phosphate + Cis-tetradec-7-enoyl-[acyl-carrier protein] (n-C14:1) -> Acyl carrier protein + Tetradecanoyl-phosphate (n-C14:1)  (cytosol)
   Genes: WP_075640524.1 or (WP_075640524.1 and WP_075641075.1)

22. Acyl-phosphate:glycerol-3-phosphate acyltransferase (C14:1) (APG3PAT141)
   Glycerol 3-phosphate + Tetradecanoyl-phosphate (n-C14:1) -> 1-tetradec-7-enoyl-sn-glycerol 3-phosphate + H+ + Phosphate  (cytosol)
   Genes: WP_075640589.1

23. 1-tetradec-7-enoyl-sn-glycerol 3-phosphate O-acyltransferase (n-C14:1) (AGPAT141), EC 2.3.1.51
   1-tetradec-7-enoyl-sn-glycerol 3-phosphate + Cis-tetradec-7-enoyl-[acyl-carrier protein] (n-C14:1) -> Acyl carrier protein + 1,2-ditetradec-7-enoyl-sn-glycerol 3-phosphate  (cytosol)

24. CDP-diacylglycerol synthetase (n-C14:1) (DASYN141), EC 2.7.7.41
   CTP + H+ + 1,2-ditetradec-7-enoyl-sn-glycerol 3-phosphate -> CDP-1,2-ditetradec-7-enoylglycerol + Diphosphate  (cytosol)
   Genes: WP_075640970.1

25. CDP-Diacylglycerol pyrophostatase (n-C14:1) (CDAPPA141), EC 3.6.1.26
   CDP-1,2-ditetradec-7-enoylglycerol + H2O -> CMP + 2 H+ + 1,2-ditetradec-7-enoyl-sn-glycerol 3-phosphate  (cytosol)
   Genes: WP_075638762.1

26. Phosphatidylglycerol synthase (n-C14:1) (PGSA141)
   CDP-1,2-ditetradec-7-enoylglycerol + Glycerol 3-phosphate -> CMP + H+ + Phosphatidylglycerophosphate (ditetradec-7-enoyl, n-C14:1)  (cytosol)
   Genes: WP_075640476.1

27. Phosphatidylglycerol phosphate phosphatase (n-C14:1) (PGPP141)
   H2O + Phosphatidylglycerophosphate (ditetradec-7-enoyl, n-C14:1) -> Phosphatidylglycerol (ditetradec-7-enoyl, n-C14:1) + Phosphate  (cytosol)

28. Phosphatidylserine syntase (n-C14:1) (PSSA141)
   CDP-1,2-ditetradec-7-enoylglycerol + L-Serine -> CMP + H+ + Phosphatidylserine (ditetradec-7-enoyl, n-C14:1)  (cytosol)

29. Phosphatidylserine decarboxylase (n-C14:1) (PSD141)
   H+ + Phosphatidylserine (ditetradec-7-enoyl, n-C14:1) -> CO2 + Phosphatidylethanolamine (ditetradec-7-enoyl, n-C14:1)  (cytosol)
   Genes: WP_075640426.1

30. Acyl-(acyl carrier protein):phosphate acyltransferase (C16:0) (ACPPAT160)
   H+ + Palmitoyl-ACP (n-C16:0ACP) + Phosphate -> Acyl carrier protein + Hexadecanoyl-phosphate (n-C16:0)  (cytosol)
   Genes: WP_075640524.1 or (WP_075640524.1 and WP_075641075.1)

31. Acyl-phosphate:glycerol-3-phosphate acyltransferase (C16:0) (APG3PAT160)
   Glycerol 3-phosphate + Hexadecanoyl-phosphate (n-C16:0) -> 1-hexadecanoyl-sn-glycerol 3-phosphate + H+ + Phosphate  (cytosol)
   Genes: WP_075640589.1

32. 1-hexadecanoyl-sn-glycerol 3-phosphate O-acyltransferase (n-C16:0) (AGPAT160), EC 2.3.1.51
   1-hexadecanoyl-sn-glycerol 3-phosphate + Palmitoyl-ACP (n-C16:0ACP) -> Acyl carrier protein + 1,2-dihexadecanoyl-sn-glycerol 3-phosphate  (cytosol)
   Genes: WP_075641554.1

33. CDP-diacylglycerol synthetase (n-C16:0) (DASYN160), EC 2.7.7.41
   CTP + H+ + 1,2-dihexadecanoyl-sn-glycerol 3-phosphate -> CDP-1,2-dihexadecanoylglycerol + Diphosphate  (cytosol)
   Genes: WP_075640970.1

34. CDP-Diacylglycerol pyrophostatase (n-C16:0) (CDAPPA160), EC 3.6.1.26
   CDP-1,2-dihexadecanoylglycerol + H2O -> CMP + 2 H+ + 1,2-dihexadecanoyl-sn-glycerol 3-phosphate  (cytosol)
   Genes: WP_075638762.1

35. Phosphatidylglycerol synthase (n-C16:0) (PGSA160), EC 2.7.8.5
   CDP-1,2-dihexadecanoylglycerol + Glycerol 3-phosphate -> CMP + H+ + Phosphatidylglycerophosphate (dihexadecanoyl, n-C16:0)  (cytosol)
   Genes: WP_075640476.1

36. Phosphatidylglycerol phosphate phosphatase (n-C16:0) (PGPP160), EC 3.1.3.27
   H2O + Phosphatidylglycerophosphate (dihexadecanoyl, n-C16:0) -> Phosphatidylglycerol (dihexadecanoyl, n-C16:0) + Phosphate  (cytosol)

37. Phosphatidylserine syntase (n-C16:0) (PSSA160), EC 2.7.8.8
   CDP-1,2-dihexadecanoylglycerol + L-Serine -> CMP + H+ + Phosphatidylserine (dihexadecanoyl, n-C16:0)  (cytosol)
   Genes: WP_083638851.1

38. Phosphatidylserine decarboxylase (n-C16:0) (PSD160), EC 4.1.1.65
   H+ + Phosphatidylserine (dihexadecanoyl, n-C16:0) -> CO2 + Phosphatidylethanolamine (dihexadecanoyl, n-C16:0)  (cytosol)
   Genes: WP_075640426.1

39. Acyl-(acyl carrier protein):phosphate acyltransferase (C16:1) (ACPPAT161)
   H+ + Cis-hexadec-9-enoyl-[acyl-carrier protein] (n-C16:1) + Phosphate -> Acyl carrier protein + Hexadecanoyl-phosphate (n-C16:1)  (cytosol)
   Genes: WP_075640524.1 or (WP_075640524.1 and WP_075641075.1)

40. Acyl-phosphate:glycerol-3-phosphate acyltransferase (C16:1) (APG3PAT161)
   Glycerol 3-phosphate + Hexadecanoyl-phosphate (n-C16:1) -> 1-hexadec-9-enoyl-sn-glycerol 3-phosphate + H+ + Phosphate  (cytosol)
   Genes: WP_075640589.1

41. 1-hexadec-7-enoyl-sn-glycerol 3-phosphate O-acyltransferase (n-C16:1) (AGPAT161), EC 2.3.1.51
   1-hexadec-9-enoyl-sn-glycerol 3-phosphate + Cis-hexadec-9-enoyl-[acyl-carrier protein] (n-C16:1) -> Acyl carrier protein + 1,2-dihexadec-9-enoyl-sn-glycerol 3-phosphate  (cytosol)
   Genes: WP_075641554.1

42. CDP-diacylglycerol synthetase (n-C16:1) (DASYN161), EC 2.7.7.41
   CTP + H+ + 1,2-dihexadec-9-enoyl-sn-glycerol 3-phosphate -> CDP-1,2-dihexadec-9-enoylglycerol + Diphosphate  (cytosol)
   Genes: WP_075640970.1

43. CDP-Diacylglycerol pyrophostatase (n-C16:1) (CDAPPA161), EC 3.6.1.26
   CDP-1,2-dihexadec-9-enoylglycerol + H2O -> CMP + 2 H+ + 1,2-dihexadec-9-enoyl-sn-glycerol 3-phosphate  (cytosol)
   Genes: WP_075638762.1

44. Phosphatidylglycerol synthase (n-C16:1) (PGSA161), EC 2.7.8.5
   CDP-1,2-dihexadec-9-enoylglycerol + Glycerol 3-phosphate -> CMP + H+ + Phosphatidylglycerophosphate (dihexadec-9-enoyl, n-C16:1)  (cytosol)
   Genes: WP_075640476.1

45. Phosphatidylglycerol phosphate phosphatase (n-C16:1) (PGPP161), EC 3.1.3.27
   H2O + Phosphatidylglycerophosphate (dihexadec-9-enoyl, n-C16:1) -> Phosphatidylglycerol (dihexadec-9-enoyl, n-C16:1) + Phosphate  (cytosol)

46. Phosphatidylserine syntase (n-C16:1) (PSSA161), EC 2.7.8.8
   CDP-1,2-dihexadec-9-enoylglycerol + L-Serine -> CMP + H+ + Phosphatidylserine (dihexadec-9-enoyl, n-C16:1)  (cytosol)

47. Phosphatidylserine decarboxylase (n-C16:1) (PSD161), EC 4.1.1.65
   H+ + Phosphatidylserine (dihexadec-9-enoyl, n-C16:1) -> CO2 + Phosphatidylethanolamine (dihexadec-9enoyl, n-C16:1)  (cytosol)
   Genes: WP_075640426.1

48. Acyl-(acyl carrier protein):phosphate acyltransferase (C18:0) (ACPPAT180)
   H+ + Octadecanoyl-ACP (n-C18:0ACP) + Phosphate -> Acyl carrier protein + Octadecanoyl-phosphate (n-C18:0)  (cytosol)
   Genes: WP_075640524.1 or (WP_075640524.1 and WP_075641075.1)

49. Acyl-phosphate:glycerol-3-phosphate acyltransferase (C18:0) (APG3PAT180)
   Glycerol 3-phosphate + Octadecanoyl-phosphate (n-C18:0) -> 1-octadecanoyl-sn-glycerol 3-phosphate + H+ + Phosphate  (cytosol)
   Genes: WP_075640589.1

50. 1-octadecanoyl-sn-glycerol 3-phosphate O-acyltransferase (n-C18:0) (AGPAT180), EC 2.3.1.51
   1-octadecanoyl-sn-glycerol 3-phosphate + Octadecanoyl-ACP (n-C18:0ACP) -> Acyl carrier protein + 1,2-dioctadecanoyl-sn-glycerol 3-phosphate  (cytosol)
   Genes: WP_075641554.1

51. CDP-diacylglycerol synthetase (n-C18:0) (DASYN180), EC 2.7.7.41
   CTP + H+ + 1,2-dioctadecanoyl-sn-glycerol 3-phosphate -> CDP-1,2-dioctadecanoylglycerol + Diphosphate  (cytosol)
   Genes: WP_075640970.1

52. CDP-Diacylglycerol pyrophostatase (n-C18:0) (CDAPPA180), EC 3.6.1.26
   CDP-1,2-dioctadecanoylglycerol + H2O -> CMP + 2 H+ + 1,2-dioctadecanoyl-sn-glycerol 3-phosphate  (cytosol)
   Genes: WP_075638762.1

53. Phosphatidylglycerol synthase (n-C18:0) (PGSA180), EC 2.7.8.5
   CDP-1,2-dioctadecanoylglycerol + Glycerol 3-phosphate -> CMP + H+ + Phosphatidylglycerophosphate (dioctadecanoyl, n-C18:0)  (cytosol)
   Genes: WP_075640476.1

54. Phosphatidylglycerol phosphate phosphatase (n-C18:0) (PGPP180), EC 3.1.3.27
   H2O + Phosphatidylglycerophosphate (dioctadecanoyl, n-C18:0) -> Phosphatidylglycerol (dioctadecanoyl, n-C18:0) + Phosphate  (cytosol)

55. Phosphatidylserine syntase (n-C18:0) (PSSA180), EC 2.7.8.8
   CDP-1,2-dioctadecanoylglycerol + L-Serine -> CMP + H+ + Phosphatidylserine (dioctadecanoyl, n-C18:0)  (cytosol)
   Genes: WP_083638851.1

56. Phosphatidylserine decarboxylase (n-C18:0) (PSD180), EC 4.1.1.65
   H+ + Phosphatidylserine (dioctadecanoyl, n-C18:0) -> CO2 + Phosphatidylethanolamine (dioctadecanoyl, n-C18:0)  (cytosol)
   Genes: WP_075640426.1

57. Acyl-(acyl carrier protein):phosphate acyltransferase (C18:1) (ACPPAT181)
   H+ + Cis-octadec-11-enoyl-[acyl-carrier protein] (n-C18:1) + Phosphate -> Acyl carrier protein + Octadecanoyl-phosphate (n-C18:1)  (cytosol)
   Genes: WP_075640524.1 or (WP_075640524.1 and WP_075641075.1)

58. Acyl-phosphate:glycerol-3-phosphate acyltransferase (C18:1) (APG3PAT181)
   Glycerol 3-phosphate + Octadecanoyl-phosphate (n-C18:1) -> 1-octadec-11-enoyl-sn-glycerol 3-phosphate + H+ + Phosphate  (cytosol)
   Genes: WP_075640589.1

59. 1-octadec-7-enoyl-sn-glycerol 3-phosphate O-acyltransferase (n-C18:1) (AGPAT181), EC 2.3.1.51
   1-octadec-11-enoyl-sn-glycerol 3-phosphate + Cis-octadec-11-enoyl-[acyl-carrier protein] (n-C18:1) -> Acyl carrier protein + 1,2-dioctadec-11-enoyl-sn-glycerol 3-phosphate  (cytosol)
   Genes: WP_075641554.1

60. CDP-diacylglycerol synthetase (n-C18:1) (DASYN181), EC 2.7.7.41
   CTP + H+ + 1,2-dioctadec-11-enoyl-sn-glycerol 3-phosphate -> CDP-1,2-dioctadec-11-enoylglycerol + Diphosphate  (cytosol)
   Genes: WP_075640970.1

61. CDP-Diacylglycerol pyrophostatase (n-C18:1) (CDAPPA181), EC 3.6.1.26
   CDP-1,2-dioctadec-11-enoylglycerol + H2O -> CMP + 2 H+ + 1,2-dioctadec-11-enoyl-sn-glycerol 3-phosphate  (cytosol)
   Genes: WP_075638762.1

62. Phosphatidylglycerol synthase (n-C18:1) (PGSA181), EC 2.7.8.5
   CDP-1,2-dioctadec-11-enoylglycerol + Glycerol 3-phosphate -> CMP + H+ + Phosphatidylglycerophosphate (dioctadec-11-enoyl, n-C18:1)  (cytosol)
   Genes: WP_075640476.1

63. Phosphatidylglycerol phosphate phosphatase (n-C18:1) (PGPP181), EC 3.1.3.27
   H2O + Phosphatidylglycerophosphate (dioctadec-11-enoyl, n-C18:1) -> Phosphatidylglycerol (dioctadec-11-enoyl, n-C18:1) + Phosphate  (cytosol)

64. Phosphatidylserine syntase (n-C18:1) (PSSA181), EC 2.7.8.8
   CDP-1,2-dioctadec-11-enoylglycerol + L-Serine -> CMP + H+ + Phosphatidylserine (dioctadec-11-enoyl, n-C18:1)  (cytosol)

65. Phosphatidylserine decarboxylase (n-C18:1) (PSD181), EC 4.1.1.65
   H+ + Phosphatidylserine (dioctadec-11-enoyl, n-C18:1) -> CO2 + Phosphatidylethanolamine (dioctadec-11-enoyl, n-C18:1)  (cytosol)
   Genes: WP_075640426.1

66. Glycerophosphodiester phosphodiesterase (Glycerophosphocholine) (GPDDA1), EC 3.1.4.46
   Sn-Glycero-3-phosphocholine + H2O -> Choline + Glycerol 3-phosphate + H+  (cytosol)
   Genes: WP_075637684.1

67. Glycerol-3-phosphate acyltransferase (C16:0) (G3PAT160), EC 2.3.1.15
   Glycerol 3-phosphate + Palmitoyl-ACP (n-C16:0ACP) -> 1-hexadecanoyl-sn-glycerol 3-phosphate + Acyl carrier protein  (cytosol)
   Genes: WP_075639632.1

68. Glycerol-3-phosphate acyltransferase (C16:1) (G3PAT161), EC 2.3.1.15
   Glycerol 3-phosphate + Cis-hexadec-9-enoyl-[acyl-carrier protein] (n-C16:1) -> 1-hexadec-9-enoyl-sn-glycerol 3-phosphate + Acyl carrier protein  (cytosol)
   Genes: WP_075639632.1

69. Glycerol-3-phosphate acyltransferase (C18:0) (G3PAT180), EC 2.3.1.15
   Glycerol 3-phosphate + Octadecanoyl-ACP (n-C18:0ACP) -> 1-octadecanoyl-sn-glycerol 3-phosphate + Acyl carrier protein  (cytosol)
   Genes: WP_075639632.1

70. Glycerol-3-phosphate acyltransferase (C18:1) (G3PAT181), EC 2.3.1.15
   Glycerol 3-phosphate + Cis-octadec-11-enoyl-[acyl-carrier protein] (n-C18:1) -> 1-octadec-11-enoyl-sn-glycerol 3-phosphate + Acyl carrier protein  (cytosol)
   Genes: WP_075639632.1

71. Glycerol-3-phosphate dehydrogenase (NAD) (G3PD1), EC 1.1.1.94
   Glycerol 3-phosphate + NAD+ <-> Dihydroxyacetone phosphate + H+ + NADH  (cytosol)
   Genes: WP_075641476.1

72. Glycerol-3-phosphate dehydrogenase (NADP) (G3PD2_1), EC 1.1.1.94
   Dihydroxyacetone phosphate + H+ + NADPH -> Glycerol 3-phosphate + NADP+  (cytosol)
   Genes: WP_075641476.1

73. Glycerophosphodiester phosphodiesterase (Glycerophosphoserine) (GPDDA3), EC 3.1.4.46
   Glycerophosphoserine + H2O -> Glycerol 3-phosphate + H+ + L-Serine  (cytosol)
   Genes: WP_075637684.1

74. Glycerophosphodiester phosphodiesterase (Glycerophosphoglycerol) (GPDDA4), EC 3.1.4.46
   Glycerophosphoglycerol + H2O -> Glycerol + Glycerol 3-phosphate + H+  (cytosol)
   Genes: WP_075637684.1

75. Glycerophosphodiester phosphodiesterase (Glycerophosphoinositol) (GPDDA5), EC 3.1.4.44
   Sn-Glycero-3-phospho-1-inositol + H2O -> Glycerol 3-phosphate + H+ + Myo-Inositol  (cytosol)
   Genes: WP_075637684.1

76. Lysophospholipase L2 (2-acylglycerophosphoethanolamine, n-C16:0) (LPLIPAL2E160), EC 3.1.1.5
   2-Acyl-sn-glycero-3-phosphoethanolamine (n-C16:0) + H2O -> Sn-Glycero-3-phosphoethanolamine + H+ + Hexadecanoate (n-C16:0)  (cytosol)
   Genes: WP_075639555.1 or WP_075639986.1

77. Glycerophosphodiester phosphodiesterase (Glycerophosphoethanolamine) (GPDDA2), EC 3.1.4.46
   Sn-Glycero-3-phosphoethanolamine + H2O -> Ethanolamine + Glycerol 3-phosphate + H+  (cytosol)
   Genes: WP_075637684.1

78. Lysophospholipase L2 (2-acylglycerophosphoethanolamine, n-C18:0) (LPLIPAL2E180), EC 3.1.1.5
   2-Acyl-sn-glycero-3-phosphoethanolamine (n-C18:0) + H2O -> Sn-Glycero-3-phosphoethanolamine + H+ + Octadecanoate (n-C18:0)  (cytosol)
   Genes: WP_075639555.1 or WP_075639986.1

79. Phosphatidylglycerol phosphate phosphatase (periplasm, n-C14:0) (PGPP120pp), EC 3.1.3.27
   H2O + Phosphatidylglycerophosphate (didodecanoyl, n-C12:0) -> Phosphatidylglycerol (didodecanoyl, n-C12:0) + Phosphate  (periplasm)

80. Cardiolipin synthase (periplasmic, n-C12:0) (CLPNS120pp)
   2 Phosphatidylglycerol (didodecanoyl, n-C12:0) <-> Cardiolipin (tetradodecanoyl, n-C12:0) + Glycerol  (periplasm)
   Genes: WP_075640023.1

81. Cardiolipin hydrolase (periplasm, n-C12:0) (CLPNH120pp)
   Cardiolipin (tetradodecanoyl, n-C12:0) + H2O -> H+ + 1,2-didodecanoyl-sn-glycerol 3-phosphate + Phosphatidylglycerol (didodecanoyl, n-C12:0)  (periplasm)

82. Phospholipase A2 (phosphatidate, n-C12:0) (periplasm) (PLIPA2A120pp), EC 3.1.1.4
   H2O + 1,2-didodecanoyl-sn-glycerol 3-phosphate -> 1-dodecanoyl-sn-glycerol 3-phosphate + Dodecanoate (n-C12:0) + H+  (periplasm)

83. Lysophospholipase L1 (2-acylglycerophosphotidate, n-C12:0) (periplasm) (LPLIPAL1A120pp), EC 3.1.1.5
   1-dodecanoyl-sn-glycerol 3-phosphate + H2O -> Dodecanoate (n-C12:0) + Glycerol 3-phosphate + H+  (periplasm)
   Genes: WP_075641458.1

84. Phospholipase A2 (phosphatidylglycerol, n-C12:0) (periplasm) (PLIPA2G120pp)
   H2O + Phosphatidylglycerol (didodecanoyl, n-C12:0) -> 1-Acyl-sn-glycero-3-phosphoglycerol (n-C12:0) + Dodecanoate (n-C12:0) + H+  (periplasm)

85. Lysophospholipase L1 (2-acylglycerophosphoglycerol, n-C12:0) (periplasm) (LPLIPAL1G120pp)
   1-Acyl-sn-glycero-3-phosphoglycerol (n-C12:0) + H2O -> Dodecanoate (n-C12:0) + Glycerophosphoglycerol + H+  (periplasm)
   Genes: WP_075641458.1

86. Cardiolipin synthase (periplasmic, n-C14:0) (CLPNS140pp)
   2 Phosphatidylglycerol (ditetradecanoyl, n-C14:0) <-> Cardiolipin (tetratetradecanoyl, n-C14:0) + Glycerol  (periplasm)
   Genes: WP_075640023.1

87. Cardiolipin hydrolase (periplasm, n-C14:0) (CLPNH140pp)
   Cardiolipin (tetratetradecanoyl, n-C14:0) + H2O -> H+ + 1,2-ditetradecanoyl-sn-glycerol 3-phosphate + Phosphatidylglycerol (ditetradecanoyl, n-C14:0)  (periplasm)

88. Phospholipase A2 (phosphatidate, n-C14:0) (periplasm) (PLIPA2A140pp), EC 3.1.1.4
   H2O + 1,2-ditetradecanoyl-sn-glycerol 3-phosphate -> 1-tetradecanoyl-sn-glycerol 3-phosphate + H+ + Tetradecanoate (n-C14:0)  (periplasm)

89. Lysophospholipase L1 (2-acylglycerophosphotidate, n-C14:0) (periplasm) (LPLIPAL1A140pp), EC 3.1.1.5
   1-tetradecanoyl-sn-glycerol 3-phosphate + H2O -> Glycerol 3-phosphate + H+ + Tetradecanoate (n-C14:0)  (periplasm)
   Genes: WP_075641458.1

90. Cardiolipin synthase (periplasmic, n-C14:1) (CLPNS141pp)
   2 Phosphatidylglycerol (ditetradec-7-enoyl, n-C14:1) <-> Cardiolipin (tetratetradec-7-enoyl, n-C14:1) + Glycerol  (periplasm)
   Genes: WP_075640023.1

91. Cardiolipin hydrolase (periplasm, n-C14:1) (CLPNH141pp)
   Cardiolipin (tetratetradec-7-enoyl, n-C14:1) + H2O -> H+ + 1,2-ditetradec-7-enoyl-sn-glycerol 3-phosphate + Phosphatidylglycerol (ditetradec-7-enoyl, n-C14:1)  (periplasm)

92. Phospholipase A2 (phosphatidate, n-C14:1) (periplasm) (PLIPA2A141pp), EC 3.1.1.4
   H2O + 1,2-ditetradec-7-enoyl-sn-glycerol 3-phosphate -> 1-tetradec-7-enoyl-sn-glycerol 3-phosphate + H+ + Tetradecenoate (n-C14:1)  (periplasm)

93. Lysophospholipase L1 (2-acylglycerophosphotidate, n-C14:1) (periplasm) (LPLIPAL1A141pp), EC 3.1.1.5
   1-tetradec-7-enoyl-sn-glycerol 3-phosphate + H2O -> Glycerol 3-phosphate + H+ + Tetradecenoate (n-C14:1)  (periplasm)
   Genes: WP_075641458.1

94. Cardiolipin synthase (periplasmic, n-C16:0) (CLPNS160pp)
   2 Phosphatidylglycerol (dihexadecanoyl, n-C16:0) <-> Cardiolipin (tetrahexadecanoyl, n-C16:0) + Glycerol  (periplasm)
   Genes: WP_075640023.1

95. Cardiolipin hydrolase (periplasm, n-C16:0) (CLPNH160pp)
   Cardiolipin (tetrahexadecanoyl, n-C16:0) + H2O -> H+ + 1,2-dihexadecanoyl-sn-glycerol 3-phosphate + Phosphatidylglycerol (dihexadecanoyl, n-C16:0)  (periplasm)

96. Phospholipase A2 (phosphatidate, n-C16:0) (periplasm) (PLIPA2A160pp), EC 3.1.1.4
   H2O + 1,2-dihexadecanoyl-sn-glycerol 3-phosphate -> 1-hexadecanoyl-sn-glycerol 3-phosphate + H+ + Hexadecanoate (n-C16:0)  (periplasm)

97. Lysophospholipase L1 (2-acylglycerophosphotidate, n-C16:0) (periplasm) (LPLIPAL1A160pp), EC 3.1.1.5
   1-hexadecanoyl-sn-glycerol 3-phosphate + H2O -> Glycerol 3-phosphate + H+ + Hexadecanoate (n-C16:0)  (periplasm)
   Genes: WP_075641458.1

98. Cardiolipin synthase (periplasmic, n-C16:1) (CLPNS161pp)
   2 Phosphatidylglycerol (dihexadec-9-enoyl, n-C16:1) <-> Cardiolipin (tetrahexadec-9-enoyl, n-C16:1) + Glycerol  (periplasm)
   Genes: WP_075640023.1

99. Cardiolipin hydrolase (periplasm, n-C16:1) (CLPNH161pp)
   Cardiolipin (tetrahexadec-9-enoyl, n-C16:1) + H2O -> H+ + 1,2-dihexadec-9-enoyl-sn-glycerol 3-phosphate + Phosphatidylglycerol (dihexadec-9-enoyl, n-C16:1)  (periplasm)

100. Phospholipase A2 (phosphatidate, n-C16:1) (periplasm) (PLIPA2A161pp)
   H2O + 1,2-dihexadec-9-enoyl-sn-glycerol 3-phosphate -> 1-hexadec-9-enoyl-sn-glycerol 3-phosphate + H+ + Hexadecenoate (n-C16:1)  (periplasm)

101. Lysophospholipase L1 (2-acylglycerophosphotidate, n-C16:1) (periplasm) (LPLIPAL1A161pp)
   1-hexadec-9-enoyl-sn-glycerol 3-phosphate + H2O -> Glycerol 3-phosphate + H+ + Hexadecenoate (n-C16:1)  (periplasm)
   Genes: WP_075641458.1

102. Cardiolipin synthase (periplasmic, n-C18:0) (CLPNS180pp)
   2 Phosphatidylglycerol (dioctadecanoyl, n-C18:0) <-> Cardiolipin (tetraoctadecanoyl, n-C18:0) + Glycerol  (periplasm)
   Genes: WP_075640023.1

103. Cardiolipin hydrolase (periplasm, n-C18:0) (CLPNH180pp)
   Cardiolipin (tetraoctadecanoyl, n-C18:0) + H2O -> H+ + 1,2-dioctadecanoyl-sn-glycerol 3-phosphate + Phosphatidylglycerol (dioctadecanoyl, n-C18:0)  (periplasm)

104. Phospholipase A2 (phosphatidate, n-C18:0) (periplasm) (PLIPA2A180pp), EC 3.1.1.4
   H2O + 1,2-dioctadecanoyl-sn-glycerol 3-phosphate -> 1-octadecanoyl-sn-glycerol 3-phosphate + H+ + Octadecanoate (n-C18:0)  (periplasm)

105. Lysophospholipase L1 (2-acylglycerophosphotidate, n-C18:0) (periplasm) (LPLIPAL1A180pp), EC 3.1.1.5
   1-octadecanoyl-sn-glycerol 3-phosphate + H2O -> Glycerol 3-phosphate + H+ + Octadecanoate (n-C18:0)  (periplasm)
   Genes: WP_075641458.1

106. Cardiolipin synthase (periplasmic, n-C18:1) (CLPNS181pp)
   2 Phosphatidylglycerol (dioctadec-11-enoyl, n-C18:1) <-> Cardiolipin (tetraoctadec-11-enoyl, n-C18:1) + Glycerol  (periplasm)
   Genes: WP_075640023.1

107. Cardiolipin hydrolase (periplasm, n-C18:1) (CLPNH181pp)
   Cardiolipin (tetraoctadec-11-enoyl, n-C18:1) + H2O -> H+ + 1,2-dioctadec-11-enoyl-sn-glycerol 3-phosphate + Phosphatidylglycerol (dioctadec-11-enoyl, n-C18:1)  (periplasm)

108. Phospholipase A2 (phosphatidate, n-C18:1) (periplasm) (PLIPA2A181pp)
   H2O + 1,2-dioctadec-11-enoyl-sn-glycerol 3-phosphate -> 1-octadec-11-enoyl-sn-glycerol 3-phosphate + H+ + Octadecenoate (n-C18:1)  (periplasm)

109. Lysophospholipase L1 (2-acylglycerophosphotidate, n-C18:1) (periplasm) (LPLIPAL1A181pp)
   1-octadec-11-enoyl-sn-glycerol 3-phosphate + H2O -> Glycerol 3-phosphate + H+ + Octadecenoate (n-C18:1)  (periplasm)
   Genes: WP_075641458.1

110. Phosphatidylglycerol phosphate phosphatase (periplasm, n-C14:0) (PGPP140pp)
   H2O + Phosphatidylglycerophosphate (ditetradecanoyl, n-C14:0) -> Phosphatidylglycerol (ditetradecanoyl, n-C14:0) + Phosphate  (periplasm)

111. Phosphatidylglycerol phosphate phosphatase (periplasm, n-C14:1) (PGPP141pp)
   H2O + Phosphatidylglycerophosphate (ditetradec-7-enoyl, n-C14:1) -> Phosphatidylglycerol (ditetradec-7-enoyl, n-C14:1) + Phosphate  (periplasm)

112. Phosphatidylglycerol phosphate phosphatase (periplasm, n-C16:0) (PGPP160pp), EC 3.1.3.27
   H2O + Phosphatidylglycerophosphate (dihexadecanoyl, n-C16:0) -> Phosphatidylglycerol (dihexadecanoyl, n-C16:0) + Phosphate  (periplasm)

113. Phosphatidylglycerol phosphate phosphatase (periplasm, n-C16:1) (PGPP161pp), EC 3.1.3.27
   H2O + Phosphatidylglycerophosphate (dihexadec-9-enoyl, n-C16:1) -> Phosphatidylglycerol (dihexadec-9-enoyl, n-C16:1) + Phosphate  (periplasm)

114. Phosphatidylglycerol phosphate phosphatase (periplasm, n-C18:0) (PGPP180pp), EC 3.1.3.27
   H2O + Phosphatidylglycerophosphate (dioctadecanoyl, n-C18:0) -> Phosphatidylglycerol (dioctadecanoyl, n-C18:0) + Phosphate  (periplasm)

115. Phosphatidylglycerol phosphate phosphatase (periplasm, n-C18:1) (PGPP181pp), EC 3.1.3.27
   H2O + Phosphatidylglycerophosphate (dioctadec-11-enoyl, n-C18:1) -> Phosphatidylglycerol (dioctadec-11-enoyl, n-C18:1) + Phosphate  (periplasm)

116. Phospholipase A2 (phosphatidylethanolamine, n-C12:0) (periplasm) (PLIPA2E120pp)
   H2O + Phosphatidylethanolamine (didodecanoyl, n-C12:0) -> 1-Acyl-sn-glycero-3-phosphoethanolamine (n-C12:0) + Dodecanoate (n-C12:0) + H+  (periplasm)

117. Lysophospholipase L1 (2-acylglycerophosphoethanolamine, n-C12:0) (periplasm) (LPLIPAL1E120pp)
   1-Acyl-sn-glycero-3-phosphoethanolamine (n-C12:0) + H2O -> Dodecanoate (n-C12:0) + Sn-Glycero-3-phosphoethanolamine + H+  (periplasm)
   Genes: WP_075641458.1

118. Phospholipase A2 (phosphatidylethanolamine, n-C14:0) (periplasm) (PLIPA2E140pp)
   H2O + Phosphatidylethanolamine (ditetradecanoyl, n-C14:0) -> 1-Acyl-sn-glycero-3-phosphoethanolamine (n-C14:0) + H+ + Tetradecanoate (n-C14:0)  (periplasm)

119. Lysophospholipase L1 (2-acylglycerophosphoethanolamine, n-C14:0) (periplasm) (LPLIPAL1E140pp)
   1-Acyl-sn-glycero-3-phosphoethanolamine (n-C14:0) + H2O -> Sn-Glycero-3-phosphoethanolamine + H+ + Tetradecanoate (n-C14:0)  (periplasm)
   Genes: WP_075641458.1

120. Phospholipase A2 (phosphatidylethanolamine, n-C14:1) (periplasm) (PLIPA2E141pp)
   H2O + Phosphatidylethanolamine (ditetradec-7-enoyl, n-C14:1) -> 1-Acyl-sn-glycero-3-phosphoethanolamine (n-C14:1) + H+ + Tetradecenoate (n-C14:1)  (periplasm)

121. Lysophospholipase L1 (2-acylglycerophosphoethanolamine, n-C14:1) (periplasm) (LPLIPAL1E141pp)
   1-Acyl-sn-glycero-3-phosphoethanolamine (n-C14:1) + H2O -> Sn-Glycero-3-phosphoethanolamine + H+ + Tetradecenoate (n-C14:1)  (periplasm)
   Genes: WP_075641458.1

122. Phospholipase A2 (phosphatidylethanolamine, n-C16:0) (periplasm) (PLIPA2E160pp)
   H2O + Phosphatidylethanolamine (dihexadecanoyl, n-C16:0) -> 1-Acyl-sn-glycero-3-phosphoethanolamine (n-C16:0) + H+ + Hexadecanoate (n-C16:0)  (periplasm)

123. Lysophospholipase L1 (2-acylglycerophosphoethanolamine, n-C16:0) (periplasm) (LPLIPAL1E160pp)
   1-Acyl-sn-glycero-3-phosphoethanolamine (n-C16:0) + H2O -> Sn-Glycero-3-phosphoethanolamine + H+ + Hexadecanoate (n-C16:0)  (periplasm)
   Genes: WP_075641458.1

124. Phospholipase A2 (phosphatidylethanolamine, n-C16:1) (periplasm) (PLIPA2E161pp)
   H2O + Phosphatidylethanolamine (dihexadec-9enoyl, n-C16:1) -> 1-Acyl-sn-glycero-3-phosphoethanolamine (n-C16:1) + H+ + Hexadecenoate (n-C16:1)  (periplasm)

125. Lysophospholipase L1 (2-acylglycerophosphoethanolamine, n-C16:1) (periplasm) (LPLIPAL1E161pp)
   1-Acyl-sn-glycero-3-phosphoethanolamine (n-C16:1) + H2O -> Sn-Glycero-3-phosphoethanolamine + H+ + Hexadecenoate (n-C16:1)  (periplasm)
   Genes: WP_075641458.1

126. Phospholipase A2 (phosphatidylethanolamine, n-C18:0) (periplasm) (PLIPA2E180pp)
   H2O + Phosphatidylethanolamine (dioctadecanoyl, n-C18:0) -> 1-Acyl-sn-glycero-3-phosphoethanolamine (n-C18:0) + H+ + Octadecanoate (n-C18:0)  (periplasm)

127. Lysophospholipase L1 (2-acylglycerophosphoethanolamine, n-C18:0) (periplasm) (LPLIPAL1E180pp)
   1-Acyl-sn-glycero-3-phosphoethanolamine (n-C18:0) + H2O -> Sn-Glycero-3-phosphoethanolamine + H+ + Octadecanoate (n-C18:0)  (periplasm)
   Genes: WP_075641458.1

128. Phospholipase A2 (phosphatidylethanolamine, n-C18:1) (periplasm) (PLIPA2E181pp)
   H2O + Phosphatidylethanolamine (dioctadec-11-enoyl, n-C18:1) -> 1-Acyl-sn-glycero-3-phosphoethanolamine (n-C18:1) + H+ + Octadecenoate (n-C18:1)  (periplasm)

129. Lysophospholipase L1 (2-acylglycerophosphoethanolamine, n-C18:1) (periplasm) (LPLIPAL1E181pp)
   1-Acyl-sn-glycero-3-phosphoethanolamine (n-C18:1) + H2O -> Sn-Glycero-3-phosphoethanolamine + H+ + Octadecenoate (n-C18:1)  (periplasm)
   Genes: WP_075641458.1

130. Sulfite reductase (SO3R)
   5 H+ + 3 NADH + Sulfite -> 3 H2O + Hydrogen sulfide + 3 NAD+  (cytosol)